MapMan bin: Nutrient uptake > metal homeostasis > iron > chelation-based strategy uptake > iron-mobilizing coumarin biosynthesis > scopoletin 8-hydroxylase
Species: Daucus carota
Database: MapMan bin assignment (PLAZA 5.0)
Identifier: 25.4.2.2.3.2
Parent bin: Nutrient uptake > metal homeostasis > iron > chelation-based strategy uptake > iron-mobilizing coumarin biosynthesis

Genes assigned to this bin (2):
- DCAR_013733
- DCAR_013744
